2754695.3 (emmamglass/ProbioticsAndWomensHealth): Histidine metabolism
Organism: Microvirga mediterraneensis
17 reactions and 33 genes.
The model file names no subsystems; reactions are grouped by the subsystem or pathway that their identifiers have in BiGG, VMH, KEGG or MetaCyc, so a group may be only a fragment of its pathway.
Gene identifiers with a prefix, such as moc:BB934_22530, appear to be sequence matches in KEGG and can belong to other species.

1. Imidazole acetaldehyde:NAD+ oxidoreductase (rxn32516_c), EC 1.2.1.3
   Imidazole acetaldehyde + H2O + NAD <=> 4-Imidazoleacetate + NADH + 2 H+  (cytosol)
   Genes: moc:BB934_22530 or moc:BB934_10685 or ote:Oter_1695 or rfr:Rfer_1025 or cnc:CNE_BB1p05400 or bxe:Bxe_A0172

2. N-Methylhistamine:Oxygen Oxidoreductase (Deaminating) (Copper-Containing) (rxn03195_c), EC 1.4.3.4
   3-Methylhistamine + H2O + O2 => Methylimidazoleacetaldehyde + NH3 + H2O2  (cytosol)
   Genes: bsb:Bresu_0419

3. Histidinol dehydrogenase (rxn19896_c), EC 1.1.1.23
   L-Histidinol + NAD <=> NADH + H+ + L-Histidinal  (cytosol)
   Genes: moc:BB934_07140 or bcv:Bcav_2396

4. Histidinal dehydrogenase (rxn19892_c), EC 1.1.1.23
   L-Histidinal + H2O + NAD <=> NADH + 2 H+ + L-Histidine  (cytosol)
   Genes: moc:BB934_07140 or bcv:Bcav_2396

5. L-Histidine Ammonia-Lyase (Urocanate-Forming) (rxn00867_c), EC 4.3.1.3
   L-Histidine => Urocanate + NH3  (cytosol)
   Genes: moc:BB934_10645 or cof:FOZ74_06770 or moc:BB934_02775

6. 4,5-Dihydro-4-oxo-5-imidazolepropanoate hydro-lyase (rxn02085_c), EC 4.2.1.49
   4-Imidazolone-5-propanoate <=> H2O + Urocanate  (cytosol)
   Genes: moc:BB934_02785

7. S-adenosyl-L-methionine:L-histidine Nalpha-methyltransferase (rxn14097_c), EC 2.1.1.44
   3 S-Adenosyl-L-methionine + L-Histidine <=> Hercynine + 3 S-Adenosyl-homocysteine + 3 H+  (cytosol)
   Genes: scl:sce7073 or alo:CRK56189

8. Phosphoribosyladenosine Triphosphate:Pyrophosphate Phosphoribosyltransferase (rxn19213_c), EC 2.4.2.17
   ATP + PRPP => PPi + H+ + Phosphoribosyl-ATP  (cytosol)
   Genes: moc:BB934_06755 or moc:BB934_06760

9. Phosphoribosyl-Atp Pyrophosphatase (rxn19898_c), EC 3.6.1.31
   Phosphoribosyl-ATP + H2O => Phosphoribosyl-AMP + PPi + 2 H+  (cytosol)
   Genes: vff:VITFI_CDS0187 or mico:GDR74_01270

10. 1-(5-phospho-D-ribosyl)-AMP 1,6-hydrolase (rxn30697_c), EC 3.5.4.19
   H2O + Phosphoribosyl-AMP <=> phosphoribosylformiminoaicar-phosphate  (cytosol)
   Genes: vff:VITFI_CDS0187 or moc:BB934_20690

11. 1-(5-Phosphoribosyl)-5-[(5-Phosphoribosylamino)Methylideneamino]Imidazole-4-Carboxamide Ketol-Isomerase (rxn20608_c), EC 5.3.1.16
   phosphoribosylformiminoaicar-phosphate <=> phosphoribulosylformimino-AICAR-phosphate  (cytosol)
   Genes: moc:BB934_12700

12. GLUTAMIDOTRANS-RXN (rxn19830_c), EC 2.4.2.-, 4.1.3.-, 4.3.2.10
   L-Glutamine + phosphoribulosylformimino-AICAR-phosphate => D-erythro-imidazol-glycerol-phosphate + L-Glutamate + H+ + AICAR  (cytosol)
   Genes: moc:BB934_12705 or moc:BB934_12695 or rsy:RSUY_05230

13. N-Formyl-L-glutamate amidohydrolase (rxn00375_c), EC 3.5.1.68
   N-Formyl-L-glutamate + H2O <=> L-Glutamate + Formate  (cytosol)
   Genes: moc:BB934_02780 or rle:RL4092 or scl:sce4935 or sdv:BN159_1507

14. 5-Amino-2-oxopentanoate:2-oxoglutarate aminotransferase (rxn38148_c), EC 2.6.1.9
   L-Glutamate + imidazole acetol-phosphate <=> L-histidinol-phosphate + 2-Oxoglutarate  (cytosol)
   Genes: moc:BB934_14515

15. D-erythro-1-(Imidazol-4-yl)glycerol 3-phosphate hydro-lyase (rxn30708_c), EC 4.2.1.19
   D-erythro-imidazol-glycerol-phosphate => imidazole acetol-phosphate + H2O  (cytosol)
   Genes: moc:BB934_12685

16. 4-imidazolone-5-propanoate amidohydrolase (rxn01642_c), EC 3.5.2.7
   H2O + 4-Imidazolone-5-propanoate => N-Formimino-L-glutamate  (cytosol)
   Genes: moc:BB934_02770

17. N-Formimino-L-glutamate iminohydrolase (rxn01640_c), EC 3.5.3.13
   N-Formimino-L-glutamate + H2O <=> N-Formyl-L-glutamate + NH3  (cytosol)
   Genes: moc:BB934_02765 or mno:Mnod_1040

Genes: moc:BB934_12700, moc:BB934_22530, moc:BB934_10685, ote:Oter_1695, rfr:Rfer_1025, cnc:CNE_BB1p05400, bxe:Bxe_A0172, moc:BB934_10645, cof:FOZ74_06770, moc:BB934_02775, moc:BB934_12705, moc:BB934_12695, rsy:RSUY_05230, vff:VITFI_CDS0187, mico:GDR74_01270, moc:BB934_20690, scl:sce7073, alo:CRK56189, moc:BB934_02765, mno:Mnod_1040, bsb:Bresu_0419, moc:BB934_12685, moc:BB934_02780, rle:RL4092, scl:sce4935, sdv:BN159_1507, moc:BB934_07140, bcv:Bcav_2396, moc:BB934_02785, moc:BB934_06755, moc:BB934_06760, moc:BB934_14515, moc:BB934_02770